Organism: Amycolatopsis orientalis. Proteins placed by automatic annotation (unreviewed entries).

Sub-pathway: 2-hydroxy-3-oxobutyl phosphate from D-ribulose 5-phosphate
Step 1 of 1: 3,4-dihydroxy-2-butanone-4-phosphate synthase (EC 4.1.99.12); GTP cyclohydrolase II (EC 3.5.4.25). Genes: ribBA (SD37_14835, A0A193BX53)
  D-ribulose 5-phosphate = (2S)-2-hydroxy-3-oxobutyl phosphate + formate + H(+) [RHEA:18457]
  GTP + 4 H2O = 2,5-diamino-6-hydroxy-4-(5-phosphoribosylamino)-pyrimidine + formate + 2 phosphate + 3 H(+) [RHEA:23704]

Sub-pathway: 5-amino-6-(D-ribitylamino)uracil from GTP
Step 1 of 4: GTP cyclohydrolase II (EC 3.5.4.25). Genes: SD37_27130 (A0A193C375), ribA (SD37_34590, A0A193C7B6)
  GTP + 4 H2O = 2,5-diamino-6-hydroxy-4-(5-phosphoribosylamino)-pyrimidine + formate + 2 phosphate + 3 H(+) [RHEA:23704]
Step 2 of 4: diaminohydroxyphosphoribosylaminopyrimidine deaminase (EC 3.5.4.26); 5-amino-6-(5-phosphoribosylamino)uracil reductase (EC 1.1.1.193). Genes: SD37_32840 (A0A193C652)
  2,5-diamino-6-hydroxy-4-(5-phosphoribosylamino)-pyrimidine + H2O + H(+) = 5-amino-6-(5-phospho-D-ribosylamino)uracil + NH4(+) [RHEA:21868]
  5-amino-6-(5-phospho-D-ribitylamino)uracil + NADP(+) = 5-amino-6-(5-phospho-D-ribosylamino)uracil + NADPH + H(+) [RHEA:17845]

Sub-pathway: riboflavin from 2-hydroxy-3-oxobutyl phosphate and 5-amino-6-(D-ribitylamino)uracil
Step 1 of 2: 6,7-dimethyl-8-ribityllumazine synthase (EC 2.5.1.78). Genes: ribH (SD37_14840, A0A193BXB2)
  (2S)-2-hydroxy-3-oxobutyl phosphate + 5-amino-6-(D-ribitylamino)uracil = 6,7-dimethyl-8-(1-D-ribityl)lumazine + phosphate + 2 H2O + H(+) [RHEA:26152]

Not placed at a step:
Other members. Genes: SD37_16580 (A0A193BXZ9)

Pathway: riboflavin biosynthesis (cofactor biosynthesis) in Amycolatopsis orientalis.
